Peptidoglycan recycling in Coleofasciculus chthonoplastes PCC 7420

Class: Cell wall biogenesis. Proteins placed by automatic annotation (unreviewed entries).

Member: anhydro-N-acetylmuramic acid kinase (EC 2.7.1.170). Genes: anmK (MC7420_5048, B4W1H2)
  1,6-anhydro-N-acetyl-beta-muramate + ATP + H2O = N-acetyl-D-muramate 6-phosphate + ADP + H(+) [RHEA:24952]
